Organism: Streptomyces xinghaiensis. Proteins placed by automatic annotation (unreviewed entries).

Member: pyridoxal 5'-phosphate synthase (glutamine hydrolyzing) (EC 4.3.3.6). Genes: pdxS (SFRA_011195, A0A3M8F7U9)
  aldehydo-D-ribose 5-phosphate + D-glyceraldehyde 3-phosphate + L-glutamine = pyridoxal 5'-phosphate + L-glutamate + phosphate + 3 H2O + H(+) [RHEA:31507]
Member: pyridoxal 5'-phosphate synthase (glutamine hydrolyzing) (EC 4.3.3.6); glutaminase (EC 3.5.1.2). Genes: pdxT (SFRA_011200, A0A3R7FXK2)
  aldehydo-D-ribose 5-phosphate + D-glyceraldehyde 3-phosphate + L-glutamine = pyridoxal 5'-phosphate + L-glutamate + phosphate + 3 H2O + H(+) [RHEA:31507]
  L-glutamine + H2O = L-glutamate + NH4(+) [RHEA:15889]

Pathway: pyridoxal 5'-phosphate biosynthesis (cofactor biosynthesis) in Streptomyces xinghaiensis.
